A KEGG organism pathway
Organism: Helicobacter bilis (Prokaryotes > Bacteria > Campylobacterota > Helicobacter)
The steps and any description are KEGG's general ones. This genome's genes are matched to them by orthology.

Reactions:
* L-Aspartate => 4-Phospho-L-aspartate. ATP + L-Aspartate <=> ADP + 4-Phospho-L-aspartate (R00480, EC 2.7.2.4). Catalysed by aspartate kinase: XJ32_01985.
* Sulfate => Adenylyl sulfate. ATP + Sulfate <=> Diphosphate + Adenylyl sulfate (R00529, EC 2.7.7.4). Catalysed by sulfate adenylyltransferase: XJ32_05595.
* Pyruvate + L-Aspartate 4-semialdehyde => (2S,4S)-4-Hydroxy-2,3,4,5-tetrahydrodipicolinate. L-Aspartate 4-semialdehyde + Pyruvate <=> (2S,4S)-4-Hydroxy-2,3,4,5-tetrahydrodipicolinate + H2O (R10147, EC 4.3.3.7). Catalysed by 4-hydroxy-tetrahydrodipicolinate synthase: XJ32_11085.
* (2S,4S)-4-Hydroxy-2,3,4,5-tetrahydrodipicolinate => 2,3,4,5-Tetrahydrodipicolinate. 2,3,4,5-Tetrahydrodipicolinate + NAD+ + H2O <=> (2S,4S)-4-Hydroxy-2,3,4,5-tetrahydrodipicolinate + NADH + H+ (R04198, EC 1.17.1.8). Catalysed by 4-hydroxy-tetrahydrodipicolinate reductase: XJ32_11300.
* (2S,4S)-4-Hydroxy-2,3,4,5-tetrahydrodipicolinate => 2,3,4,5-Tetrahydrodipicolinate. 2,3,4,5-Tetrahydrodipicolinate + NADP+ + H2O <=> (2S,4S)-4-Hydroxy-2,3,4,5-tetrahydrodipicolinate + NADPH + H+ (R04199, EC 1.17.1.8). Catalysed by 4-hydroxy-tetrahydrodipicolinate reductase: XJ32_11300.

Other genes on the map:
* XJ32_03550: aspartate-semialdehyde dehydrogenase [K00133; EC 1.2.1.11]

This pathway is Monobactam biosynthesis - Helicobacter bilis.
KEGG pathway hbl00261
Class: Metabolism > Biosynthesis of other secondary metabolites
